Organism: Paenibacillus terrae. Proteins placed by automatic annotation (unreviewed entries).

Sub-pathway: CoA from (R)-pantothenate
Step 1 of 5: pantothenate kinase (EC 2.7.1.33). Genes: coaX (QD47_10330, A0A0D7X6U3)
  (R)-pantothenate + ATP = (R)-4'-phosphopantothenate + ADP + H(+) [RHEA:16373]
Step 3 of 5: phosphopantothenoylcysteine decarboxylase (EC 4.1.1.36); phosphopantothenate--cysteine ligase (CTP) (EC 6.3.2.5). Genes: coaBC (QD47_27445, A0A0D7WXV5)
  N-[(R)-4-phosphopantothenoyl]-L-cysteine + H(+) = (R)-4'-phosphopantetheine + CO2 [RHEA:16793]
  (R)-4'-phosphopantothenate + L-cysteine + CTP = N-[(R)-4-phosphopantothenoyl]-L-cysteine + CMP + diphosphate + H(+) [RHEA:19397]
Step 4 of 5: pantetheine-phosphate adenylyltransferase (EC 2.7.7.3). Genes: coaD (QD47_04080, A0A0D7X7H1)
  (R)-4'-phosphopantetheine + ATP + H(+) = 3'-dephospho-CoA + diphosphate [RHEA:19801]
Step 5 of 5: dephospho-CoA kinase (EC 2.7.1.24). Genes: coaE (QD47_15915, A0A0D7WZK8)
  3'-dephospho-CoA + ATP = ADP + CoA + H(+) [RHEA:18245]

Pathway: coenzyme A biosynthesis (cofactor biosynthesis) in Paenibacillus terrae.
